Pathway: Arginine biosynthesis - Bifidobacterium asteroides
KEGG pathway bast00220
Organism: Bifidobacterium asteroides (Prokaryotes > Bacteria > Actinomycetota > Bifidobacterium)
Projected from a reference pathway through KEGG orthologs, so not all of it need apply to this organism.
Class: Metabolism > Amino acid metabolism

## Ornithine biosynthesis, glutamate => ornithine (module M00028, complete in this genome)
Step 1: L-Glutamate => N-Acetyl-L-glutamate. Acetyl-CoA + L-Glutamate <=> CoA + N-Acetyl-L-glutamate (R00259, EC 2.3.1.1). Catalysed by glutamate N-acetyltransferase / amino-acid N-acetyltransferase: BAST_1050.
Step 2: N-Acetyl-L-glutamate => N-Acetyl-L-glutamate 5-phosphate. ATP + N-Acetyl-L-glutamate <=> ADP + N-Acetyl-L-glutamate 5-phosphate (R02649, EC 2.7.2.8). Catalysed by acetylglutamate kinase: BAST_1049.
Step 3: N-Acetyl-L-glutamate 5-phosphate => N-Acetyl-L-glutamate 5-semialdehyde. N-Acetyl-L-glutamate 5-semialdehyde + Orthophosphate + NADP+ <=> N-Acetyl-L-glutamate 5-phosphate + NADPH + H+ (R03443, EC 1.2.1.38). Catalysed by N-acetyl-gamma-glutamyl-phosphate reductase: BAST_1051.
Step 4: N-Acetyl-L-glutamate 5-semialdehyde => N-Acetylornithine. N-Acetylornithine + 2-Oxoglutarate <=> N-Acetyl-L-glutamate 5-semialdehyde + L-Glutamate (R02283, EC 2.6.1.11). Catalysed by acetylornithine/N-succinyldiaminopimelate aminotransferase: BAST_1048.
Step 5: N-Acetylornithine <=> L-Ornithine. N-Acetylornithine + L-Glutamate <=> L-Ornithine + N-Acetyl-L-glutamate (R02282, EC 2.3.1.35). Catalysed by glutamate N-acetyltransferase / amino-acid N-acetyltransferase: BAST_1050.

## Arginine biosynthesis, ornithine => arginine (module M00844, complete in this genome)
Step 1: Carbamoyl phosphate + L-Ornithine => L-Citrulline. Carbamoyl phosphate + L-Ornithine <=> Orthophosphate + L-Citrulline (R01398, EC 2.1.3.3). Catalysed by ornithine carbamoyltransferase: BAST_1047.
Step 2: L-Citrulline + L-Aspartate => N-(L-Arginino)succinate. ATP + L-Citrulline + L-Aspartate <=> AMP + Diphosphate + N-(L-Arginino)succinate (R01954, EC 6.3.4.5). Catalysed by argininosuccinate synthase: BAST_1045.
Step 3: N-(L-Arginino)succinate => L-Arginine + Fumarate. N-(L-Arginino)succinate <=> Fumarate + L-Arginine (R01086, EC 4.3.2.1). Catalysed by argininosuccinate lyase: BAST_1044.

## Ornithine-ammonia cycle (module M00978, partly present)
Step 1: Ammonia => L-Glutamine. ATP + L-Glutamate + Ammonia <=> ADP + Orthophosphate + L-Glutamine (R00253, EC 6.3.1.2). Catalysed by glutamine synthetase: BAST_0518, BAST_1064.
Step 2: L-Glutamine => Carbamoyl phosphate. 2 ATP + L-Glutamine + HCO3- + H2O <=> 2 ADP + Orthophosphate + L-Glutamate + Carbamoyl phosphate (R00575, EC 6.3.5.5). Catalysed by carbamoyl-phosphate synthase large subunit: BAST_1118; carbamoyl-phosphate synthase small subunit: BAST_1119.
Step 3: Carbamoyl phosphate => L-Citrulline. Reaction R01398 (BAST_1047), as in step 1 of module M00844.
Step 4: L-Citrulline => N-(L-Arginino)succinate. Reaction R01954 (BAST_1045), as in step 2 of module M00844.
Step 5: N-(L-Arginino)succinate => L-Arginine. Reaction R01086 (BAST_1044), as in step 3 of module M00844.
Step 6: L-Arginine => CO2 + Ammonia. Reaction R13308. No gene is listed for this step.

## Further reactions
* L-Glutamate <=> Ammonia. L-Glutamate + NADP+ + H2O <=> 2-Oxoglutarate + Ammonia + NADPH + H+ (R00248, EC 1.4.1.4). Catalysed by glutamate dehydrogenase (NADP+): BAST_1327.
* L-Glutamine => Ammonia. L-Glutamine + H2O <=> L-Glutamate + Ammonia (R00256, EC 6.3.5.5). Catalysed by carbamoyl-phosphate synthase large subunit: BAST_1118; carbamoyl-phosphate synthase small subunit: BAST_1119.
* 2-Oxoglutarate => L-Glutamate. L-Aspartate + 2-Oxoglutarate <=> Oxaloacetate + L-Glutamate (R00355, EC 2.6.1.1). Catalysed by aspartate aminotransferase: BAST_1449.

## Modules complete in this genome
* Ornithine biosynthesis, glutamate => ornithine (M00028)
* Arginine biosynthesis, ornithine => arginine (M00844)
